7,8-dihydroneopterin triphosphate biosynthesis in Pectobacterium fontis

Class: Cofactor biosynthesis. Proteins placed by automatic annotation (unreviewed entries).

Sub-pathway: 7,8-dihydroneopterin triphosphate from GTP
Step 1 of 1: GTP cyclohydrolase I (EC 3.5.4.16). Genes: folE (OI69_12525, A0A7V8IHW0)
  GTP + H2O = 7,8-dihydroneopterin 3'-triphosphate + formate + H(+) [RHEA:17473]
